Riboflavin biosynthesis in Hymenobacter gelipurpurascens

Class: Cofactor biosynthesis. Proteins placed by automatic annotation (unreviewed entries).

Sub-pathway: 2-hydroxy-3-oxobutyl phosphate from D-ribulose 5-phosphate
Step 1 of 1: 3,4-dihydroxy-2-butanone-4-phosphate synthase (EC 4.1.99.12); GTP cyclohydrolase II (EC 3.5.4.25). Genes: ribBA (SAMN06265337_0979, A0A212TDM6)
  D-ribulose 5-phosphate = (2S)-2-hydroxy-3-oxobutyl phosphate + formate + H(+) [RHEA:18457]
  GTP + 4 H2O = 2,5-diamino-6-hydroxy-4-(5-phosphoribosylamino)-pyrimidine + formate + 2 phosphate + 3 H(+) [RHEA:23704]

Sub-pathway: 5-amino-6-(D-ribitylamino)uracil from GTP
Step 2 of 4: diaminohydroxyphosphoribosylaminopyrimidine deaminase (EC 3.5.4.26); 5-amino-6-(5-phosphoribosylamino)uracil reductase (EC 1.1.1.193). Genes: SAMN06265337_3768 (A0A212UG45)
  2,5-diamino-6-hydroxy-4-(5-phosphoribosylamino)-pyrimidine + H2O + H(+) = 5-amino-6-(5-phospho-D-ribosylamino)uracil + NH4(+) [RHEA:21868]
  5-amino-6-(5-phospho-D-ribitylamino)uracil + NADP(+) = 5-amino-6-(5-phospho-D-ribosylamino)uracil + NADPH + H(+) [RHEA:17845]

Sub-pathway: riboflavin from 2-hydroxy-3-oxobutyl phosphate and 5-amino-6-(D-ribitylamino)uracil
Step 1 of 2: 6,7-dimethyl-8-ribityllumazine synthase (EC 2.5.1.78). Genes: ribH (SAMN06265337_3672, A0A212UFJ3)
  (2S)-2-hydroxy-3-oxobutyl phosphate + 5-amino-6-(D-ribitylamino)uracil = 6,7-dimethyl-8-(1-D-ribityl)lumazine + phosphate + 2 H2O + H(+) [RHEA:26152]
